Organism: Trichomonas vaginalis G3. Proteins placed by automatic annotation (unreviewed entries).

Member: UDP-N-acetylglucosamine--dolichyl-phosphate N-acetylglucosaminephosphotransferase (EC 2.7.8.15). Genes: TVAG_308000 (A2EGJ9)
  a di-trans,poly-cis-dolichyl phosphate + UDP-N-acetyl-alpha-D-glucosamine = an N-acetyl-alpha-D-glucosaminyl-diphospho-di-trans,poly-cis-dolichol + UMP [RHEA:13289]
Member: dolichyl-diphosphooligosaccharide--protein glycotransferase (EC 2.4.99.18). Genes: TVAG_230650 (A2EDZ3), TVAG_430200 (A2EI94), TVAG_131010 (A2EPM4), TVAG_077860 (A2FGM0)
  a di-trans,poly-cis-dolichyl diphosphooligosaccharide + L-asparaginyl-[protein] = N(4)-(oligosaccharide-(1->4)-N-acetyl-beta-D-glucosaminyl-(1->4)-N-acetyl-beta-D-glucosaminyl)-L-asparaginyl-[protein] + a di-trans,poly-cis-dolichyl diphosphate + H(+) [RHEA:22980]
Member: GDP-Man:Man1GlcNAc2-PP-dolichol alpha-1,3-mannosyltransferase (EC 2.4.1.132); GDP-Man:Man2GlcNAc2-PP-dolichol alpha-1,6-mannosyltransferase (EC 2.4.1.257). Genes: TVAG_372200 (A2FJW8)
  a beta-D-Man-(1->4)-beta-D-GlcNAc-(1->4)-alpha-D-GlcNAc-diphospho-di-trans,poly-cis-dolichol + GDP-alpha-D-mannose = an alpha-D-Man-(1->3)-beta-D-Man-(1->4)-beta-D-GlcNAc-(1->4)-alpha-D-GlcNAc-diphospho-di-trans,poly-cis-dolichol + GDP + H(+) [RHEA:29515]
  an alpha-D-Man-(1->3)-beta-D-Man-(1->4)-beta-D-GlcNAc-(1->4)-alpha-D-GlcNAc-diphospho-di-trans,poly-cis-dolichol + GDP-alpha-D-mannose = an alpha-D-Man-(1->3)-[alpha-D-Man-(1->6)]-beta-D-Man-(1->4)-beta-D-GlcNAc-(1->4)-alpha-D-GlcNAc-diphospho-di-trans,poly-cis-dolichol + GDP + H(+) [RHEA:29519]
Member: GDP-Man:Man3GlcNAc2-PP-dolichol alpha-1,2-mannosyltransferase (EC 2.4.1.131). Genes: TVAG_421560 (A2FR43)
  an alpha-D-Man-(1->3)-[alpha-D-Man-(1->6)]-beta-D-Man-(1->4)-beta-D-GlcNAc-(1->4)-alpha-D-GlcNAc-diphospho-di-trans,poly-cis-dolichol + 2 GDP-alpha-D-mannose = an alpha-D-Man-(1->2)-alpha-D-Man-(1->2)-alpha-D-Man-(1->3)-[alpha-D-Man-(1->6)]-beta-D-Man-(1->4)-beta-D-GlcNAc-(1->4)-alpha-D-GlcNAc-diphospho-di-trans,poly-cis-dolichol + 2 GDP + 2 H(+) [RHEA:29523]
Other members. Genes: TVAG_070510 (A2D7V5), TVAG_476400 (A2DA63), TVAG_379250 (A2DBB6), TVAG_199200 (A2DDV5), TVAG_172000 (A2DEV1), TVAG_110060 (A2DGK7), TVAG_365830 (A2DHM7), TVAG_083170 (A2DM44), TVAG_046370 (A2DMK6), TVAG_494260 (A2DQ57), TVAG_393940 (A2DWB1), TVAG_380410 (A2DXH9), TVAG_463760 (A2E229), TVAG_117070 (A2E3P7), TVAG_003860 (A2E5A0), TVAG_106530 (A2E6E5), TVAG_487610 (A2EFN9), TVAG_497070 (A2EGV0), TVAG_118130 (A2EI00), TVAG_322520 (A2EL04), TVAG_067810 (A2EMG5), TVAG_288890 (A2ERE4), TVAG_059250 (A2ERK0), TVAG_350470 (A2ESJ3), TVAG_222470 (A2F5C3), TVAG_290100 (A2F7N6), TVAG_263220 (A2FA69), TVAG_017390 (A2FAT8), TVAG_058800 (A2FJZ4), TVAG_480210 (A2FK31), TVAG_479580 (A2FLM0), TVAG_315790 (A2FLN8), TVAG_176450 (A2FTG8), TVAG_364920 (A2FU43), TVAG_485600 (A2FZS2), TVAG_533920 (A2G1N9), TVAG_300140 (A2G201), TVAG_028300 (A2G264)

Pathway: protein glycosylation (protein modification) in Trichomonas vaginalis G3.
